Pathway: Quorum sensing - Ferruginibacter lapsinanis
KEGG pathway flp02024
Organism: Ferruginibacter lapsinanis (Prokaryotes > Bacteria > Bacteroidota > Ferruginibacter)
Derived from the reference map by orthology, which does not show that the pathway is active here.
Only part of this genome's gene assignments is listed here.
Class: Cellular Processes > Cellular community - prokaryotes

[Genes]
- LK994_11910: anthranilate synthase component I family protein [K01657; EC 4.1.3.27]
- LK994_11915: aminodeoxychorismate/anthranilate synthase component II [K01658; EC 4.1.3.27]
- LK994_06120: long-chain fatty acid--CoA ligase [K01897; EC 6.2.1.3]
- secA (LK994_07450): preprotein translocase subunit SecA [K03070; EC 7.4.2.8]
- secE (LK994_10290): preprotein translocase subunit SecE [K03073]
- secG (LK994_09645): preprotein translocase subunit SecG [K03075]
- secY (LK994_00565): preprotein translocase subunit SecY [K03076]
- ffh (LK994_01590): signal recognition particle protein [K03106; EC 3.6.5.4]
- ftsY (LK994_00065): fused signal recognition particle receptor [K03110]
- yajC (LK994_09150): preprotein translocase subunit YajC [K03210]
- yidC (LK994_07685): YidC/Oxa1 family membrane protein insertase [K03217]
- ribD (LK994_07160): bifunctional diaminohydroxyphosphoribosylaminopyrimidine deaminase/5-amino-6-(5-phosphoribosylamino)uracil reductase RibD [K11752; EC 3.5.4.26, 1.1.1.193]
- secDF (LK994_09135): SecD/SecF fusion protein [K12257]
